Organism: Novosphingobium piscinae. Proteins placed by automatic annotation (unreviewed entries).

Member: molybdopterin synthase (EC 2.8.1.12). Genes: H7F53_04340 (A0A7X1FXZ4)
  2 [molybdopterin-synthase sulfur-carrier protein]-C-terminal-Gly-aminoethanethioate + cyclic pyranopterin phosphate + H2O = molybdopterin + 2 [molybdopterin-synthase sulfur-carrier protein]-C-terminal Gly-Gly + 2 H(+) [RHEA:26333]
Member: molybdopterin molybdotransferase (EC 2.10.1.1). Genes: H7F53_04325 (A0A7X1KP46)
  adenylyl-molybdopterin + molybdate = Mo-molybdopterin + AMP + H(+) [RHEA:35047]
Member: GTP 3',8-cyclase (EC 4.1.99.22). Genes: moaA (H7F53_04350, A0A7X1FWQ9)
  GTP + AH2 + S-adenosyl-L-methionine = (8S)-3',8-cyclo-7,8-dihydroguanosine 5'-triphosphate + 5'-deoxyadenosine + L-methionine + A + H(+) [RHEA:49576]
Member: cyclic pyranopterin monophosphate synthase (EC 4.6.1.17). Genes: moaC (H7F53_04330, A0A7X1KPG4)
  (8S)-3',8-cyclo-7,8-dihydroguanosine 5'-triphosphate = cyclic pyranopterin phosphate + diphosphate [RHEA:49580]
Other members. Genes: moaB (H7F53_04335, A0A7X1FWR9)

Pathway: molybdopterin biosynthesis (cofactor biosynthesis) in Novosphingobium piscinae.
